Transport, extracellular in Mycobacterium noviomagense DSM 45145
Subsystem of EMBL GEMs Mycobacterium noviomagense DSM 45145, a genome-scale metabolic model of Mycobacterium noviomagense DSM 45145. It holds 26 reactions and 7 genes.
The model file names no subsystems; reactions are grouped by the subsystem or pathway that their identifiers have in BiGG, VMH, KEGG or MetaCyc, so a group may be only a fragment of its pathway.

reaction | equation | compartment | EC | gene rule | PMID
ACACt2: Acetoacetate transport via proton symport | Acetoacetate [extracellular space] + H+ [extracellular space] <=> Acetoacetate [cytosol] + H+ [cytosol] | several | - | - | -
ACALDt: Acetaldehyde reversible transport | Acetaldehyde [extracellular space] <=> Acetaldehyde [cytosol] | several | - | none (spontaneous) | -
ARAB_Dt: D arabinose reversible transport | D Arabinose [extracellular space] <=> D Arabinose [cytosol] | several | - | - | -
ARGt2r: L arganine reversible transport via proton symport | L-Arginine [extracellular space] + H+ [extracellular space] => L-Arginine [cytosol] + H+ [cytosol] | several | - | WP_083086390.1 | -
ARGt5r: ARGtiDF | L-Arginine [extracellular space] <=> L-Arginine [cytosol] | several | - | WP_083089654.1 | -
CAATPS | ATP [cytosol] + 2 Calcium [cytosol] + H2O [cytosol] => ADP [cytosol] + Phosphate [cytosol] + 2 Calcium [extracellular space] + H+ [extracellular space] | several | - | WP_083086887.1 | -
CADVt: Lysine/Cadaverine antiporter | 1,5-Diaminopentane [cytosol] + H+ [extracellular space] + L-Lysine [extracellular space] => H+ [cytosol] + L-Lysine [cytosol] + 1,5-Diaminopentane [extracellular space] | several | - | - | -
LYSt5r: LYStiDF | L-Lysine [extracellular space] <=> L-Lysine [cytosol] | several | - | WP_083089654.1 | -
CO2t: CO2 transporter via diffusion | CO2 [extracellular space] <=> CO2 [cytosol] | several | - | none (spontaneous) | -
GLYt2r: Glycine reversible transport via proton symport | Glycine [extracellular space] + H+ [extracellular space] <=> Glycine [cytosol] + H+ [cytosol] | several | - | WP_083088581.1 | -
H2Ot: H2O transport via diffusion | H2O [extracellular space] <=> H2O [cytosol] | several | - | none (spontaneous) | -
H2St | Hydrogen sulfide [extracellular space] <=> Hydrogen sulfide [cytosol] | several | - | none (spontaneous) | -
Kt2r: Potassium reversible transport  via proton symport | H+ [extracellular space] + Potassium [extracellular space] => H+ [cytosol] + Potassium [cytosol] | several | - | WP_083088280.1 | -
LCTSt: Lactose transport via proton symport | H+ [extracellular space] + Lactose [extracellular space] <=> H+ [cytosol] + Lactose [cytosol] | several | - | - | -
L_LACt2r: L lactate reversible transport via proton symport | H+ [extracellular space] + L-Lactate [extracellular space] <=> H+ [cytosol] + L-Lactate [cytosol] | several | - | WP_083087015.1 | -
METt2r: L methionine reversible transport via proton symport | H+ [extracellular space] + L-Methionine [extracellular space] <=> H+ [cytosol] + L-Methionine [cytosol] | several | - | - | -
NAt3_1: Sodium proton antiporter  HNA is 11 | Sodium [cytosol] + H+ [extracellular space] => H+ [cytosol] + Sodium [extracellular space] | several | - | WP_083089053.1 | -
NH4t: Ammonia reversible transport | Ammonium [extracellular space] <=> Ammonium [cytosol] | several | - | none (spontaneous) | -
NOt: NO transport (diffusion) | Nitric oxide [extracellular space] <=> Nitric oxide [cytosol] | several | - | - | -
O2t: O2 transport  diffusion | O2 [extracellular space] <=> O2 [cytosol] | several | - | none (spontaneous) | -
ORNt: Ornithine transport via diffusion | Ornithine [extracellular space] <=> Ornithine [cytosol] | several | - | WP_083089654.1 | -
PROt2r: L proline reversible transport via proton symport | H+ [extracellular space] + L-Proline [extracellular space] <=> H+ [cytosol] + L-Proline [cytosol] | several | - | WP_083088581.1 | -
PYRt2: Pyruvate transport in via proton symport | H+ [extracellular space] + Pyruvate [extracellular space] <=> H+ [cytosol] + Pyruvate [cytosol] | several | - | WP_083087015.1 | -
SPMDt3: Spermidine transport out via proton antiport | Spermidine [cytosol] + H+ [extracellular space] => H+ [cytosol] + Spermidine [extracellular space] | several | - | - | -
THMDt4: Thymidine transport in via sodium symport | Sodium [extracellular space] + Thymidine [extracellular space] => Sodium [cytosol] + Thymidine [cytosol] | several | - | - | -
UREAt: Urea transport via facilitate diffusion | Urea [extracellular space] <=> Urea [cytosol] | several | - | - | -